Salmonella infection - Peromyscus leucopus (white-footed mouse)
KEGG pathway pleu05132
Organism: Peromyscus leucopus (white-footed mouse) (Eukaryotes > Animals > Mammals > Rodents)
Genes are placed on KEGG's reference pathway by orthology. The organism may not use every step.
Class: Human Diseases > Infectious disease: bacterial

Salmonella infection usually presents as a self-limiting gastroenteritis or the more severe typhoid fever and bacteremia. The common disease-causing Salmonella species in human is a single species, Salmonella enterica, which has numerous serovars. Following intestinal colonization Salmonella inject effector proteins into the host cells using a type III secretion system (T3SS), T3SS1. Then a small group of effector proteins induce rearrangement of the actin cytoskeleton resulting in membrane ruffles and rapid internalization of the bacteria.The T3SS2 is responsible for translocating effector proteins that direct Salmonella-containing vacuole (SCV) maturation. The majority of the bacteria are known to survive and replicate in SCV.

## Interactions and regulation (reference wiring, genes placed by orthology)
- Rab5a/Rab5b/Rab5c binds Pik3c3.
- Rab7a/Rab7b binds Rilp.
- Rilp binds the complex of Dync1h1 group (Dync1h1, Dync2h1, Dync1i1, Dync1i2, Dync1li2, Dync1li1, Dync2li1, Dynll1, Dynll2, Dynlrb2, Dynlrb1, Dynlt1, Dynlt3, 114707645 [DYNLL], 114708089 [DYNLL], 114708464 [DYNLRB], 114685157 [DYNLT1_3]) + Dctn1 group (Dctn1, Dctn2, Dctn3, Dctn4, Dctn5, Dctn6, Actr1b, Actr1a, Actr10, 114706805 [DCTN6]).
- The complex of Dync1h1 group + Dctn1 group binds the complex of Tuba8 group (Tuba8, Tuba1b, Tubal3, Tuba4a, 114686266 [TUBA], 114708475 [TUBA], 114708557 [TUBA], 114708577 [TUBA], 114708793 [TUBA]) + Tubb1 group (Tubb1, Tubb6, Tubb, Tubb4a, Tubb4b, Tubb2b, 114700935 [TUBB], 114701310 [TUBB], 114703739 [TUBB]).
- Rab7a/Rab7b binds Fyco1.
- Fyco1 binds Kif5b group (Kif5b, Kif5c, Kif5a, Klc1, Klc4, Klc2, Klc3).
- Kif5b group binds the complex of Tuba8 group + Tubb1 group.
- Arl8a/114689579 [ARL8]/114691982 [ARL8] binds Plekhm2.
- Plekhm2 activates Kif5b group.
- The complex of Exoc7 + Exoc2 + Exoc5 binds Exoc4.
- Plekhm2 inhibits Rab9a/Rab9b.
- Rab9a/Rab9b indirectly activates M6pr.
- Rab9a/Rab9b binds Gcc2.
- Gcc2 binds Stx10.
- Pfn1 group (Pfn1, Pfn3, Pfn4, Pfn2, 114706479 [PFN], 119087513 [PFN]) indirectly activates Actg1/Actb/114684256 [ACTB_G1].
- Flna indirectly activates Actg1/Actb/114684256 [ACTB_G1].
- The complex of Anxa2 + S100a10/114698978 [S100A10] binds Ahnak/Ahnak2.
- Ahnak/Ahnak2 binds Actg1/Actb/114684256 [ACTB_G1].
- Rala activates the complex of Exoc2 + Exoc4 + Exoc5.
- Arhgef26 activates Rhog.
- Rhog activates Elmo1/Elmo2.
- Cdc42/114691309 [CDC42]/114701275 [CDC42] indirectly activates Nod1 and Pak1/Pak3.
- Pak1/Pak3 activates Myo6 and Raf1 by phosphorylation.
- Myo6 indirectly activates Pik3cd group (Pik3cd, Pik3cb, Pik3ca, Pik3cg, Pik3c2g, Pik3c2b, Pik3c2a).
- Pik3cd group is linked to Cyth2 group (Cyth2, Cyth4, Cyth3, Cyth1) via Phosphatidylinositol-3,4,5-trisphosphate.
- Pik3cd group is linked to Snx33/Snx18/Snx9 via 1-Phosphatidyl-1D-myo-inositol 3,4-bisphosphate.
- Snx33/Snx18/Snx9 indirectly activates Wasl and Dnm2.
- Cyth2 group activates Arf6.
- Arf6 activates Arf1/114702274 [ARF1_2].
- Arf1/114702274 [ARF1_2] activates the complex of 114687406 [WASF3]/119086108 [WASF3] + Brk1 + Nckap1l/Nckap1/114697939 [NCKAP1] + Cyfip2/Cyfip1.
- The complex of 114687406 [WASF3]/119086108 [WASF3] + Brk1 + Nckap1l/Nckap1/114697939 [NCKAP1] + Cyfip2/Cyfip1 activates Actr2 group (Actr2, Actr3, Actr3b, Arpc5l, Arpc4, Arpc3, Arpc1a, Arpc1b, Arpc2).
- Actr2 group activates Actg1/Actb/114684256 [ACTB_G1].
- Raf1 activates Map2k1/Map2k2 by phosphorylation.
- Map2k1/Map2k2 activates Mapk1/Mapk3/114710523 [ERK] by phosphorylation.
- Mapk1/Mapk3/114710523 [ERK] activates Fos/Jun.
- Fos/Jun induces expression of Tnf, Il1b and Il6.
- Nod1 activates Ripk2.
- Ripk2 indirectly activates the complex of Nfkb1 + Rela.
- The complex of Nfkb1 + Rela induces expression of Tnf, Il1b and Il6.
- Rhoa/114700910 [RHOA] activates Rock2.
- Rhoa/114700910 [RHOA] indirectly activates Nod1.
- Rock2 activates Fhod1 and Myl7 group (Myl7, Myl9, Myl10, Myl11, 114704572 [MYL2], 114696413 [MYL12], 114696416 [MYL12]) by phosphorylation.
- Rac1 indirectly activates Nod1 and Pak1/Pak3.
- Rac1 activates the complex of 114687406 [WASF3]/119086108 [WASF3] + Brk1 + Nckap1l/Nckap1/114697939 [NCKAP1] + Cyfip2/Cyfip1.
- Hsp90aa1 group (Hsp90aa1, Hsp90ab1, Hsp90b1, 114686218 [HSP90A], 114691694 [HSP90A], 114695777 [HSP90B]) activates Ripk2.
- Cse1l activates Kpna1/Kpna4/Kpna3.
- Kpna1/Kpna4/Kpna3 activates the complex of Nfkb1 + Rela.
- Pkn1 indirectly inhibits the complex of Nfkb1 + Rela.
- Lipopolysaccharide activates Cd14.
- Cd14 activates the complex of Ly96 + Tlr4.
- The complex of Ly96 + Tlr4 activates the complex of Myd88 + Tirap.
- The complex of Myd88 + Tirap activates Irak1/Irak4.
- Irak1/Irak4 activates Traf6.
- Traf6 activates the complex of Map3k7 + Tab1/Tab2/Tab3.
- The complex of Map3k7 + Tab1/Tab2/Tab3 activates the complex of Ikbkb + Chuk + Ikbkg, Map2k3/Map2k6 and Map2k4/Map2k7 by phosphorylation.
- The complex of Ikbkb + Chuk + Ikbkg phosphorylates Nfkbia and Rps3.
- Nfkbia dissociates from the complex of Nfkb1 + Rela.
- Rps3 activates the complex of Nfkb1 + Rela.
- Map2k4/Map2k7 activates Mapk9/Mapk10/Mapk8 by phosphorylation.
- Mapk9/Mapk10/Mapk8 activates Fos/Jun by phosphorylation.
- Map2k3/Map2k6 activates Mapk1/Mapk3/114710523 [ERK] and Mapk12 group (Mapk12, Mapk11, Mapk13, Mapk14) by phosphorylation.
- Mapk12 group activates Fos/Jun.
- The complex of Tlr2 + Tlr6 activates the complex of Myd88 + Tirap.
- The complex of Myd88 + Tirap activates Irak1/Irak4.
- The complex of Skp1/114699340 [SKP1] + Fbxo22 activates Nfkbia by ubiquitination.
- Tlr5 activates Myd88.
- Myd88 activates Irak1/Irak4.
- Tlr9 activates Myd88.
- Hras group (Hras, 114685127 [HRAS], 114688488 [HRAS], 114693493 [HRAS], 114696553 [HRAS]) activates Raf1.
- Ctnnb1 activates Tcf7 group (Tcf7, Tcf7l1, Tcf7l2, Lef1).
- Tcf7 group induces expression of Myc.
- Tnf activates Tnfrsf1a.
- Tnfrsf1a activates the complex of Tradd + Traf2 + Ripk1 + 114708003 [BIRC2_3]/114708004 [BIRC2_3].
- The complex of Tradd + Traf2 + Ripk1 + 114708003 [BIRC2_3]/114708004 [BIRC2_3] activates the complex of Map3k7 + Tab1/Tab2/Tab3 and Fadd.
- The complex of Tradd + Traf2 + Ripk1 + 114708003 [BIRC2_3]/114708004 [BIRC2_3] activates Ripk3 by phosphorylation.
- Fadd activates Casp8.
- Casp8 activates Casp3 and Casp7.
- Ripk3 activates 114708095 [MLKL]/114709118 [MLKL] by phosphorylation.
- Gapdh/114697622 [GAPDH]/114709380 [GAPDH] activates the complex of Tradd + Traf2 + Ripk1 + 114708003 [BIRC2_3]/114708004 [BIRC2_3].
- Rhob/Rhoh indirectly activates Akt2/Akt3/Akt1.
- Akt2/Akt3/Akt1 indirectly inhibits Casp3.
- Rras indirectly activates Akt2/Akt3/Akt1.
- Traf6 indirectly inhibits Bcl2.
- Traf6 indirectly activates Bax/Bak1.
- Bax/Bak1 indirectly activates 114689745 [CYC] group (114689745 [CYC], 114693819 [CYC], 114695408 [CYC], 114697928 [CYC], 114700813 [CYC], 114703574 [CYC], 114709020 [CYC], 114710287 [CYC]).
- Tnfsf10 activates 114702690 [TNFRSF10A_B].
- 114702690 [TNFRSF10A_B] activates Fadd.
- 114694682 [NAIP]/114694683 [NAIP]/119088722 [NAIP] activates Nlrc4.
- Nlrc4 activates the complex of 114704433 [PYCARD]/119086152 [PYCARD] + Casp1.
- The complex of 114704433 [PYCARD]/119086152 [PYCARD] + Casp1 indirectly activates Casp1.
- Casp1 activates 114694150 [GSDMD], Il18 and Il1b.
- Akt2/Akt3/Akt1 indirectly inhibits the complex of 114704433 [PYCARD]/119086152 [PYCARD] + Casp1.
- Nlrp3 activates the complex of 114704433 [PYCARD]/119086152 [PYCARD] + Casp1.
- Rac1 indirectly activates Casp1.
- Casp1 indirectly activates Casp1.

## Genes
- Actg1 (114680598): LOW QUALITY PROTEIN: actin, cytoplasmic 2 [K05692]
- Rab7a (114680960): ras-related protein Rab-7a [K07897; EC 3.6.5.2]
- Fhod1 (114681049): FH1/FH2 domain-containing protein 1 [K23938]
- Tradd (114681076): tumor necrosis factor receptor type 1-associated DEATH domain protein [K03171]
- Vps39 (114681109): vam6/Vps39-like protein isoform X2 [K20183]
- 114681126: vacuolar protein sorting-associated protein 18 [K20181]
- Ctnnb1 (114681270): catenin beta-1 isoform X1 [K02105]
- Dynll1 (114681317): dynein light chain 1, cytoplasmic [K10418]
- Mapk9 (114681520): mitogen-activated protein kinase 9 isoform X1 [K04440; EC 2.7.11.24]
- Akt2 (114681524): RAC-beta serine/threonine-protein kinase isoform X1 [K04456; EC 2.7.11.1]
- Tcf7l1 (114681591): transcription factor 7-like 1 isoform X1 [K04490]
- Rab5b (114681738): ras-related protein Rab-5B [K07888]
- Myl9 (114681851): myosin regulatory light polypeptide 9 [K12755]
- Rab9b (114681986): ras-related protein Rab-9B [K07900]
- Tubb1 (114682020): tubulin beta-1 chain isoform X1 [K07375]
- Elmo1 (114682062): LOW QUALITY PROTEIN: engulfment and cell motility protein 1 [K12366]
- Rela (114682099): transcription factor p65 [K04735]
- Tubb6 (114682357): tubulin beta-6 chain [K07375]
- Myd88 (114682503): myeloid differentiation primary response protein MyD88 [K04729]
- Mapk1 (114682732): mitogen-activated protein kinase 1 [K04371; EC 2.7.11.24]
- Arpc5l (114682779): actin-related protein 2/3 complex subunit 5-like protein [K05754]
- Rab5c (114682792): ras-related protein Rab-5C [K07889]
- Lef1 (114682816): lymphoid enhancer-binding factor 1 isoform X1 [K04492]
- Arf1 (114682984): ADP-ribosylation factor 1 [K07937]
- Nlrp3 (114683009): NACHT, LRR and PYD domains-containing protein 3 isoform X1 [K12800]
- Skp1 (114683050): S-phase kinase-associated protein 1 [K03094]
- Tcf7 (114683055): transcription factor 7 isoform X2 [K02620]
- Nfkb1 (114683205): nuclear factor NF-kappa-B p105 subunit [K02580]
- Map2k3 (114683276): dual specificity mitogen-activated protein kinase kinase 3 isoform X1 [K04432; EC 2.7.12.2]
- M6pr (114683481): cation-dependent mannose-6-phosphate receptor [K10089]
- Ahnak (114683624): LOW QUALITY PROTEIN: neuroblast differentiation-associated protein AHNAK [K23934]
- Rhoj (114683682): rho-related GTP-binding protein RhoJ [K07864]
- Pik3cd (114684032): LOW QUALITY PROTEIN: phosphatidylinositol 4,5-bisphosphate 3-kinase catalytic subunit delta isoform [K00922; EC 2.7.1.153]
- Actr10 (114684060): actin-related protein 10 [K16576]
- 114684256: actin, cytoplasmic 2-like [K05692]
- Arf6 (114684268): ADP-ribosylation factor 6 [K07941]
- Bax (114684640): apoptosis regulator BAX isoform X1 [K02159]
- Cyth2 (114684719): cytohesin-2 isoform X1 [K18441]
- 114685127: GTPase HRas-like [K02833]
- 114685157: dynein light chain Tctex-type 1/3 [K10420]
- Rala (114685433): ras-related protein Ral-A [K07834]
- Vps41 (114685480): vacuolar protein sorting-associated protein 41 homolog isoform X2 [K20184]
- Dynlt1 (114685670): dynein light chain Tctex-type 1 [K10420]
- Fyco1 (114685953): LOW QUALITY PROTEIN: FYVE and coiled-coil domain-containing protein 1 [K21954]
- Map2k7 (114686066): LOW QUALITY PROTEIN: dual specificity mitogen-activated protein kinase kinase 7 [K04431; EC 2.7.12.2]
- 114686218: heat shock protein HSP 90-alpha-like [K04079]
- 114686266: LOW QUALITY PROTEIN: tubulin alpha chain-like [K07374]
- Pfn1 (114686334): profilin-1 [K05759]
- Tab2 (114686371): TGF-beta-activated kinase 1 and MAP3K7-binding protein 2 [K04404]
- Casp1 (114686853): caspase-1 [K01370; EC 3.4.22.36]
- Tubb (114686999): tubulin beta chain [K07375]
- Stx10 (114687093): LOW QUALITY PROTEIN: syntaxin-10 [K23937]
- Rras (114687180): ras-related protein R-Ras isoform X1 [K07829]
- S100a10 (114687250): protein S100-A10 [K17274]
- 114687406: WAS protein family, member 3 [K06083]
- Tubb4a (114687911): LOW QUALITY PROTEIN: tubulin beta-4A chain [K07375]
- Kpna1 (114688024): importin subunit alpha-5 [K23940]
- Map2k2 (114688121): dual specificity mitogen-activated protein kinase kinase 2 [K04369; EC 2.7.12.2]
- Pkn1 (114688215): serine/threonine-protein kinase N1 isoform X1 [K06071; EC 2.7.11.13]
- 114688488: GTPase HRas-like [K02833]
- Pfn3 (114689539): profilin-3 [K05759]
- 114689579: ADP-ribosylation factor-like protein 8 [K07955]
- Arpc4 (114689606): actin-related protein 2/3 complex subunit 4 [K05755]
- Brk1 (114689615): protein BRICK1 isoform X2 [K05752]
- Raf1 (114689636): RAF proto-oncogene serine/threonine-protein kinase isoform X1 [K04366; EC 2.7.11.1]
- Nod1 (114689712): nucleotide-binding oligomerization domain-containing protein 1 isoform X1 [K08727]
- 114689745: cytochrome c [K08738]
- Il6 (114689756): interleukin-6 [K05405]
- Cyfip2 (114689819): cytoplasmic FMR1-interacting protein 2 isoform X2 [K05749]
- Ly96 (114690125): lymphocyte antigen 96 [K05400]
- Il18 (114690242): interleukin-18 [K05482]
- Fbxo22 (114690304): F-box only protein 22 [K10302]
- Snx33 (114690321): sorting nexin-33 [K17923]
- Map2k6 (114690458): dual specificity mitogen-activated protein kinase kinase 6 isoform X1 [K04433; EC 2.7.12.2]
- Acbd3 (114690629): LOW QUALITY PROTEIN: Golgi resident protein GCP60 [K23935]
- Akt3 (114690660): RAC-gamma serine/threonine-protein kinase isoform X1 [K04456; EC 2.7.11.1]
- Actr1b (114690778): beta-centractin [K16575]
- Anxa2 (114690926): annexin A2 [K17092]
- Exoc4 (114691042): exocyst complex component 4 isoform X1 [K06111]
- Podxl (114691072): LOW QUALITY PROTEIN: podocalyxin [K06817]
- Vps11 (114691172): vacuolar protein sorting-associated protein 11 homolog isoform X1 [K20179]
- 114691309: cell division control protein 42 homolog [K04393]
- Rilp (114691436): Rab-interacting lysosomal protein [K13883]
- Map2k1 (114691497): dual specificity mitogen-activated protein kinase kinase 1 isoform X2 [K04368; EC 2.7.12.2]
- Pik3c3 (114691662): phosphatidylinositol 3-kinase catalytic subunit type 3 [K00914; EC 2.7.1.137]
- 114691694: heat shock protein HSP 90-alpha-like [K04079]
- Kpna4 (114691710): importin subunit alpha-3 isoform X2 [K23583]
- Mapk10 (114691777): mitogen-activated protein kinase 10 isoform X1 [K04440; EC 2.7.11.24]
- 114691982: ADP-ribosylation factor-like protein 8 [K07955]
- Rhob (114691993): rho-related GTP-binding protein RhoB [K07856]
- Dctn5 (114692208): dynactin subunit 5 [K10427]
- Elmo2 (114692640): engulfment and cell motility protein 2 isoform X1 [K18985]
- Cse1l (114692655): exportin-2 [K18423]
- Tubb4b (114692767): tubulin beta-4B chain [K07375]
- Traf2 (114692795): TNF receptor-associated factor 2 isoform X1 [K03173; EC 2.3.2.27]
- Mapk12 (114693019): mitogen-activated protein kinase 12 [K04441; EC 2.7.11.24]
- Mapk11 (114693020): mitogen-activated protein kinase 11 isoform X5 [K04441; EC 2.7.11.24]
- Irak4 (114693067): interleukin-1 receptor-associated kinase 4 [K04733; EC 2.7.11.1]
- Map2k4 (114693118): dual specificity mitogen-activated protein kinase kinase 4 isoform X1 [K04430; EC 2.7.12.2]
- Nfkbia (114693378): NF-kappa-B inhibitor alpha [K04734]
- Dync1i1 (114693454): cytoplasmic dynein 1 intermediate chain 1 isoform X1 [K10415]
- 114693493: GTPase HRas-like [K02833]
- Pik3cb (114693559): phosphatidylinositol 4,5-bisphosphate 3-kinase catalytic subunit beta isoform [K00922; EC 2.7.1.153]
- Hras (114693595): GTPase HRas isoform X1 [K02833]
- Jun (114693768): transcription factor AP-1 [K04448]
- Casp3 (114693817): caspase-3 isoform X1 [K02187; EC 3.4.22.56]
- Kpna3 (114693818): importin subunit alpha-4 isoform X1 [K23583]
- 114693819: cytochrome c [K08738]
- Myl7 (114694098): myosin regulatory light chain 2, atrial isoform isoform X1 [K12754]
- 114694150: LOW QUALITY PROTEIN: gasdermin-D-like [K20917]
- Txn2 (114694215): thioredoxin, mitochondrial isoform X1 [K03671]
- Cyth4 (114694232): cytohesin-4 isoform X1 [K18441]
- Tab1 (114694280): TGF-beta-activated kinase 1 and MAP3K7-binding protein 1 isoform X2 [K04403]
- Dctn1 (114694414): dynactin subunit 1 isoform X1 [K04648]
- Fadd (114694438): FAS-associated death domain protein [K02373]
- Ripk2 (114694604): receptor-interacting serine/threonine-protein kinase 2 isoform X1 [K08846; EC 2.7.11.1]
- 114694682: baculoviral IAP repeat-containing protein 1 [K12807]
- 114694683: baculoviral IAP repeat-containing protein 1 [K12807]
- Pik3c2g (114695041): phosphatidylinositol 4-phosphate 3-kinase C2 domain-containing subunit gamma isoform X1 [K00923; EC 2.7.1.154]
- Dnm2 (114695226): dynamin-2 isoform X1 [K23484; EC 3.6.5.5]
- Pik3ca (114695335): phosphatidylinositol 4,5-bisphosphate 3-kinase catalytic subunit alpha isoform [K00922; EC 2.7.1.153]
- 114695408: cytochrome c [K08738]
- Map3k7 (114695419): mitogen-activated protein kinase kinase kinase 7 isoform X1 [K04427; EC 2.7.11.25]
- Wasl (114695594): neural Wiskott-Aldrich syndrome protein isoform X1 [K23612]
- Kif5b (114695621): kinesin-1 heavy chain [K10396; EC 5.6.1.3]
- 114695777: heat shock protein 90kDa beta [K09487]
- Exoc5 (114696023): exocyst complex component 5 [K19984]
- Nlrc4 (114696038): NLR family CARD domain-containing protein 4 isoform X3 [K12805]
- 114696413: myosin regulatory light chain 12B [K12757]
- 114696416: myosin regulatory light polypeptide 9 isoform X1 [K12757]
- 114696553: GTPase HRas-like [K02833]
- Nckap1l (114696601): nck-associated protein 1-like [K05750]
- Actr1a (114696751): alpha-centractin isoform X1 [K16575]
- Actr3 (114696943): actin-related protein 3 [K18584]
- Tcf7l2 (114697060): transcription factor 7-like 2 isoform X1 [K04491]
- Casp7 (114697063): caspase-7 isoform X1 [K04397; EC 3.4.22.60]
- Cdc42 (114697206): cell division control protein 42 homolog isoform X1 [K04393]
- Pfn4 (114697234): profilin-4 [K05759]
- Dynlrb2 (114697441): dynein light chain roadblock-type 2 [K10419]
- Tnfsf10 (114697551): tumor necrosis factor ligand superfamily member 10 [K04721]
- 114697622: glyceraldehyde-3-phosphate dehydrogenase-like [K00134; EC 1.2.1.12]
- 114697928: cytochrome c [K08738]
- 114697939: NCK-associated protein 1 [K05750]
- Fos (114698038): proto-oncogene c-Fos [K04379]
- Rab7b (114698061): ras-related protein Rab-7b isoform X2 [K07898]
- Pik3c2b (114698088): phosphatidylinositol 4-phosphate 3-kinase C2 domain-containing subunit beta isoform X1 [K00923; EC 2.7.1.154]
- Arl8a (114698120): ADP-ribosylation factor-like protein 8A [K07955]
- Pak3 (114698321): serine/threonine-protein kinase PAK 3 isoform X1 [K05733; EC 2.7.11.1]
- Dctn6 (114698491): dynactin subunit 6 [K10428]
- Pak1 (114698679): serine/threonine-protein kinase PAK 1 [K04409; EC 2.7.11.1]
- Rps3 (114698701): 40S ribosomal protein S3 [K02985]
- Rock2 (114698838): rho-associated protein kinase 2 isoform X1 [K17388; EC 2.7.11.39]
- 114698978: protein S100-A10-like [K17274]
- Dynll2 (114699255): dynein light chain 2, cytoplasmic [K10418]
- 114699340: S-phase kinase-associated protein 1 [K03094]
- Mapk8 (114699348): mitogen-activated protein kinase 8 isoform X1 [K04440; EC 2.7.11.24]
- Vps16 (114699493): vacuolar protein sorting-associated protein 16 homolog [K20180]
- Tirap (114699775): toll-interleukin 1 receptor (TIR) domain-containing adaptor protein [K05403]
- Kif5c (114699928): kinesin heavy chain [K10396; EC 5.6.1.3]
- Actr3b (114700059): actin-related protein 3B isoform X1 [K18584]
- Myo6 (114700266): unconventional myosin-VI isoform X3 [K10358]
- Hsp90b1 (114700616): endoplasmin [K09487]
- Tuba8 (114700731): tubulin alpha-8 chain isoform X2 [K07374]
- 114700813: cytochrome c [K08738]
- Plekhm2 (114700864): pleckstrin homology domain-containing family M member 2 isoform X1 [K15348]
- 114700910: transforming protein RhoA-like [K04513]
- 114700935: tubulin beta-3 chain [K07375]
- Exoc2 (114701123): exocyst complex component 2 isoform X1 [K17637]
- Ripk1 (114701254): receptor-interacting serine/threonine-protein kinase 1 [K02861; EC 2.7.11.1]
- 114701275: cell division control protein 42 homolog [K04393]
- 114701310: tubulin beta-2A chain [K07375]
- Dynlt3 (114701320): dynein light chain Tctex-type 3 [K10420]
- Tubb2b (114701331): tubulin beta-2B chain [K07375]
- Tab3 (114701666): TGF-beta-activated kinase 1 and MAP3K7-binding protein 3 isoform X1 [K12793]
- Pfn2 (114701951): profilin-2 isoform X1 [K05759]
- Myc (114701991): myc proto-oncogene protein [K04377]
- Rhoh (114702000): rho-related GTP-binding protein RhoH [K07873]
- Tlr6 (114702008): toll-like receptor 6 isoform X1 [K10169]
- Plekhm1 (114702265): pleckstrin homology domain-containing family M member 1 [K23282]
- 114702274: ADP-ribosylation factor 2 isoform X1 [K07937]
- Txn (114702546): thioredoxin isoform X1 [K03671]
- 114702690: tumor necrosis factor receptor superfamily member 10A/B [K04722]
- Bcl2 (114702810): apoptosis regulator Bcl-2 [K02161]
- Rab9a (114702933): ras-related protein Rab-9A [K07899]
- Ahnak2 (114703040): LOW QUALITY PROTEIN: protein AHNAK2 [K23934]
- Akt1 (114703046): RAC-alpha serine/threonine-protein kinase [K04456; EC 2.7.11.1]
- Klc1 (114703061): kinesin light chain 1 isoform X1 [K10407]
- Hsp90aa1 (114703084): heat shock protein HSP 90-alpha [K04079]
- Dync1h1 (114703085): cytoplasmic dynein 1 heavy chain 1 [K10413]
- Dctn3 (114703232): dynactin subunit 3 [K10425]
- Dync1li2 (114703542): cytoplasmic dynein 1 light intermediate chain 2 isoform X1 [K10416]
- 114703574: cytochrome c [K08738]
- Nckap1 (114703607): nck-associated protein 1 isoform X1 [K05750]
- Actr2 (114703682): actin-related protein 2 isoform X3 [K17260]
- Snx18 (114703683): sorting nexin-18 [K17923]
- Pik3c2a (114703707): LOW QUALITY PROTEIN: phosphatidylinositol 4-phosphate 3-kinase C2 domain-containing subunit alpha [K00923; EC 2.7.1.154]
- 114703739: LOW QUALITY PROTEIN: tubulin beta chain-like [K07375]
- Mapk3 (114704332): mitogen-activated protein kinase 3 [K04371; EC 2.7.11.24]
- Myl11 (114704363): myosin regulatory light chain 2, skeletal muscle isoform [K12758]
- 114704433: apoptosis-associated speck-like protein containing a CARD [K12799]
- Casp8 (114704437): caspase-8 [K04398; EC 3.4.22.61]
- Dync1i2 (114704487): cytoplasmic dynein 1 intermediate chain 2 isoform X1 [K10415]
- Vps33a (114704537): LOW QUALITY PROTEIN: vacuolar protein sorting-associated protein 33A [K20182]
- Arpc3 (114704562): actin-related protein 2/3 complex subunit 3 [K05756]
- 114704572: myosin regulatory light chain 2 [K10351]
- Vps18 (114704626): LOW QUALITY PROTEIN: vacuolar protein sorting-associated protein 18 homolog [K20181]
- Dctn2 (114704802): dynactin subunit 2 isoform X1 [K10424]
- Kif5a (114704803): kinesin heavy chain [K10396; EC 5.6.1.3]
- Cd14 (114705140): LOW QUALITY PROTEIN: monocyte differentiation antigen CD14 [K04391]
- Rhoa (114705216): transforming protein RhoA [K04513]
- Klc4 (114705314): kinesin light chain 4 isoform X1 [K10407]
- Actb (114705499): actin, cytoplasmic 1 [K05692]
- Ikbkb (114705738): inhibitor of nuclear factor kappa-B kinase subunit beta isoform X1 [K07209; EC 2.7.11.10]
- Tlr4 (114705782): toll-like receptor 4 isoform X2 [K10160]
- Tnf (114705817): tumor necrosis factor [K03156]
- Bak1 (114706143): bcl-2 homologous antagonist/killer isoform X1 [K14021]
- Mapk13 (114706162): mitogen-activated protein kinase 13 [K04441; EC 2.7.11.24]
- Mapk14 (114706165): mitogen-activated protein kinase 14 isoform X1 [K04441; EC 2.7.11.24]
- Ikbkg (114706175): NF-kappa-B essential modulator isoform X1 [K07210]
- Irak1 (114706205): interleukin-1 receptor-associated kinase 1 isoform X3 [K04730; EC 2.7.11.1]
- Flna (114706253): filamin-A isoform X1 [K04437]
- Snx9 (114706266): sorting nexin-9 isoform X1 [K17923]
- Chuk (114706431): inhibitor of nuclear factor kappa-B kinase subunit alpha isoform X1 [K04467; EC 2.7.11.10]
- 114706479: profilin-2-like [K05759]
- Dynlrb1 (114706519): dynein light chain roadblock-type 1 [K10419]
- Rhog (114706603): rho-related GTP-binding protein RhoG [K07863]
- 114706805: dynactin 6 [K10428]
- Exoc7 (114707036): exocyst complex component 7 isoform X3 [K07195]
- Ptprc (114707192): receptor-type tyrosine-protein phosphatase C isoform X1 [K06478; EC 3.1.3.48]
- Dctn4 (114707372): dynactin subunit 4 isoform X1 [K10426]
- Rab5a (114707466): ras-related protein Rab-5A [K07887]
- Rac1 (114707535): ras-related C3 botulinum toxin substrate 1 isoform X1 [K04392]
- Arpc1a (114707541): actin-related protein 2/3 complex subunit 1A [K05757]
- Cyth3 (114707559): cytohesin-3 isoform X1 [K18441]
- Arpc1b (114707564): actin-related protein 2/3 complex subunit 1B [K05757]
- 114707645: dynein light chain LC8-type [K10418]
- Hsp90ab1 (114707842): heat shock protein HSP 90-beta [K04079]
- 114708003: baculoviral IAP repeat-containing protein 2/3 [K16060]
- 114708004: baculoviral IAP repeat-containing protein 2/3 [K16060]
- Dync2h1 (114708008): cytoplasmic dynein 2 heavy chain 1 isoform X1 [K10414]
- 114708089: dynein light chain LC8-type [K10418]
- 114708095: mixed lineage kinase domain-like [K08849; EC 2.7.11.1]
- Pik3cg (114708453): phosphatidylinositol 4,5-bisphosphate 3-kinase catalytic subunit gamma isoform [K21289; EC 2.7.1.153]
- 114708464: dynein light chain roadblock-type [K10419]
- 114708475: tubulin alpha-3 chain [K07374]
- 114708557: tubulin alpha-1C chain [K07374]
- 114708577: tubulin alpha-1A chain-like [K07374]
- Tuba1b (114708578): tubulin alpha-1B chain [K07374]
- Tubal3 (114708754): tubulin alpha chain-like 3 [K07374]
- Ripk3 (114708758): receptor-interacting serine/threonine-protein kinase 3 isoform X2 [K08847; EC 2.7.11.1]
- Gapdh (114708781): glyceraldehyde-3-phosphate dehydrogenase [K00134; EC 1.2.1.12]
- 114708793: tubulin alpha-3 chain [K07374]
- Tnfrsf1a (114708799): LOW QUALITY PROTEIN: tumor necrosis factor receptor superfamily member 1A [K03158]
- Gcc2 (114708874): GRIP and coiled-coil domain-containing protein 2 [K20282]
- Cyth1 (114708971): cytohesin-1 isoform X1 [K18441]
- Dync2li1 (114708976): cytoplasmic dynein 2 light intermediate chain 1 [K10417]
- Cyfip1 (114708979): LOW QUALITY PROTEIN: cytoplasmic FMR1-interacting protein 1 [K05749]
- 114709020: cytochrome c [K08738]
- 114709118: mixed lineage kinase domain-like [K08849; EC 2.7.11.1]
- Klc2 (114709194): kinesin light chain 2 [K10407]
- Dync1li1 (114709247): cytoplasmic dynein 1 light intermediate chain 1 [K10416]
- Arpc2 (114709280): actin-related protein 2/3 complex subunit 2 [K05758]
- Tuba4a (114709335): LOW QUALITY PROTEIN: tubulin alpha-4A chain [K07374]
- 114709380: LOW QUALITY PROTEIN: glyceraldehyde-3-phosphate dehydrogenase-like [K00134; EC 1.2.1.12]
- Il1b (114709520): interleukin-1 beta [K04519]
- Klc3 (114709863): kinesin light chain 3 isoform X1 [K10407]
- Tlr2 (114710188): toll-like receptor 2 [K10159]
- 114710287: cytochrome c [K08738]
- Myl10 (114710330): LOW QUALITY PROTEIN: myosin regulatory light chain 10 [K12756]
- Arhgef26 (114710400): rho guanine nucleotide exchange factor 26 [K13744]
- Tlr5 (114710423): LOW QUALITY PROTEIN: toll-like receptor 5 [K10168]
- 114710523: mitogen-activated protein kinase 1-like [K04371; EC 2.7.11.24]
- Traf6 (114710754): TNF receptor-associated factor 6 [K03175; EC 2.3.2.27]
- Tlr9 (114710991): toll-like receptor 9 isoform X1 [K10161]
- 119086108: WAS protein family, member 3 [K06083]
- 119086152: apoptosis-associated speck-like protein containing a CARD [K12799]
- 119086731: Golgi resident protein GCP60 [K23935]
- 119087513: profilin-1-like [K05759]
- 119088722: baculoviral IAP repeat-containing protein 1 [K12807]

## Compounds on the reference map, across all species
Lipopolysaccharide; 1-Phosphatidyl-D-myo-inositol; 1-Phosphatidyl-1D-myo-inositol 3-phosphate; Phosphatidylinositol-3,4,5-trisphosphate; 1-Phosphatidyl-1D-myo-inositol 3,4-bisphosphate

## Diseases
- Typhoid fever (H00111)

## Related pathways
- MAPK signaling pathway; NF-kappa B signaling pathway; Apoptosis; Necroptosis; NOD-like receptor signaling pathway
